# 18 > 4 > 1 > 35 > 2

Organism: Solanum tuberosum
Source: MapMan bin assignment (Mercator4 v7, UniTato)

Genes assigned to this bin (7):
Soltu.DM.08G018620, Soltu.DM.12G004370, Soltu.DM.06G022440, Soltu.DM.06G007810, Soltu.DM.05G019200, Soltu.DM.04G018750, Soltu.DM.08G002500

Identifier: 18.4.1.35.2
Parent bin: 18 > 4 > 1 > 35
